MapMan bin: Lipid metabolism > fatty acid biosynthesis > plastidial fatty acid synthase (ptFAS) system > ketoacyl-ACP synthase (ptKAS) activities > ketoacyl-ACP synthase I
Species: Petunia axillaris
Database: MapMan bin assignment (PLAZA 5.0)
Identifier: 5.1.4.2.1
Parent bin: Lipid metabolism > fatty acid biosynthesis > plastidial fatty acid synthase (ptFAS) system > ketoacyl-ACP synthase (ptKAS) activities

Genes assigned to this bin (5):
Peaxi162Scf01205g00158 Peaxi162Scf01205g00019 Peaxi162Scf00102g01865 Peaxi162Scf00074g00622 Peaxi162Scf00102g01864
